Mycobactin biosynthesis in Kitasatospora cineracea

Class: Siderophore biosynthesis. Proteins placed by automatic annotation (unreviewed entries).

Other members. Genes: EDD38_0564 (A0A3N4RG47)
